4-hydroxyphenylacetate degradation in Pseudomonas jessenii

Class: Aromatic compound metabolism. Proteins placed by automatic annotation (unreviewed entries).

Other members. Genes: SAMN04490187_3453 (A0A231G0T8)
